Chromatin organisation > post-translational histone modification > PRC1 bifunctional histone ubiquitination and methylation reader complex > core components > modification writer component BMI1
Carpinus fangiana, MapMan bin assignment (PLAZA 5.0)

Identifier: 12.3.6.1.1
Parent bin: Chromatin organisation > post-translational histone modification > PRC1 bifunctional histone ubiquitination and methylation reader complex > core components

Genes assigned to this bin (3):
- Cfa002337
- Cfa006409
- Cfa008391
